Organism: Phyllostachys edulis
Source: MapMan bin assignment (PLAZA 5.0)

Genes assigned to this bin (1):
- PH02Gene05846

MapMan bin: Carbohydrate metabolism > starch metabolism > biosynthesis > starch synthase activities > starch synthase (SS5)
Identifier: 3.2.2.4.5
Parent bin: Carbohydrate metabolism > starch metabolism > biosynthesis > starch synthase activities
